# Thiamine metabolism - Enterococcus lactis
KEGG pathway elac00730
Organism: Enterococcus lactis (Prokaryotes > Bacteria > Bacilli > Enterococcus)
Derived from the reference map by orthology, which does not show that the pathway is active here.
Class: Metabolism > Metabolism of cofactors and vitamins

Reactions:
* Adenylyl-[sulfur-carrier protein] => Thiocarboxy-[sulfur-carrier protein]. [Enzyme]-S-sulfanylcysteine + Adenylyl-[sulfur-carrier protein] + Reduced acceptor <=> AMP + Thiocarboxy-[sulfur-carrier protein] + [Enzyme]-cysteine + Acceptor (R07461, EC 2.8.1.4). Catalysed by tRNA uracil 4-sulfurtransferase: thiI (I4Q40_10315).
* 4-Amino-2-methyl-5-(phosphooxymethyl)pyrimidine => 4-Amino-5-hydroxymethyl-2-methylpyrimidine diphosphate. ATP + 4-Amino-2-methyl-5-(phosphooxymethyl)pyrimidine <=> ADP + 4-Amino-5-hydroxymethyl-2-methylpyrimidine diphosphate (R04509, EC 2.7.4.7). Catalysed by hydroxymethylpyrimidine/phosphomethylpyrimidine kinase: thiD (I4Q40_08480).
* Thiamin monophosphate => Thiamine. Thiamin monophosphate + H2O <=> Thiamine + Orthophosphate (R02135, EC 3.1.3.100). Catalysed by ribosome biogenesis GTPase / thiamine phosphate phosphatase: rsgA (I4Q40_12325).
* Thiamine => Thiamin diphosphate. ATP + Thiamine <=> AMP + Thiamin diphosphate (R00619, EC 2.7.6.2). Catalysed by thiamine pyrophosphokinase: I4Q40_12315.
* 4-Amino-5-hydroxymethyl-2-methylpyrimidine => 4-Amino-2-methyl-5-(phosphooxymethyl)pyrimidine. ATP + 4-Amino-5-hydroxymethyl-2-methylpyrimidine <=> ADP + 4-Amino-2-methyl-5-(phosphooxymethyl)pyrimidine (R03471, EC 2.7.1.49). Catalysed by hydroxymethylpyrimidine/phosphomethylpyrimidine kinase: thiD.
* Thiamin diphosphate => Thiamin monophosphate. Thiamin diphosphate + H2O <=> Thiamin monophosphate + Orthophosphate (R00615, EC 3.6.1.-). Catalysed by ribosome biogenesis GTPase / thiamine phosphate phosphatase: rsgA.
* Thiamin diphosphate => Thiamin triphosphate. Thiamin diphosphate + ADP <=> Thiamin triphosphate + AMP (R11319, EC 2.7.4.3). Catalysed by adenylate kinase: I4Q40_00430.
* D-Glyceraldehyde 3-phosphate + Pyruvate => 1-Deoxy-D-xylulose 5-phosphate. Pyruvate + D-Glyceraldehyde 3-phosphate <=> 1-Deoxy-D-xylulose 5-phosphate + CO2 (R05636, EC 2.2.1.7). Catalysed by 1-deoxy-D-xylulose-5-phosphate synthase: I4Q40_07260.
* [Enzyme]-cysteine + L-Cysteine => [Enzyme]-S-sulfanylcysteine. [Enzyme]-cysteine + L-Cysteine <=> [Enzyme]-S-sulfanylcysteine + L-Alanine (R07460, EC 2.8.1.7). Catalysed by cysteine desulfurase: I4Q40_10320, I4Q40_02795.
